MapMan bin: Protein degradation > peptidase families > metallopeptidase activities > aminopeptidase activities
Species: Arabidopsis thaliana
Database: MapMan bin assignment (Mercator4 X4, Ensembl Plants 39)
Identifier: 19.5.5.6
Parent bin: Protein degradation > peptidase families > metallopeptidase activities
Child terms with annotated genes: Protein degradation > peptidase families > metallopeptidase activities > aminopeptidase activities > M24 methionyl aminopeptidase (MAP1) (3); Protein degradation > peptidase families > metallopeptidase activities > aminopeptidase activities > M24 methionyl aminopeptidase (MAP2) (2); Protein degradation > peptidase families > metallopeptidase activities > aminopeptidase activities > M17 leucyl aminopeptidase (LAP) (2); Protein degradation > peptidase families > metallopeptidase activities > aminopeptidase activities > M18 aspartyl aminopeptidase (DAP) (1); Protein degradation > peptidase families > metallopeptidase activities > aminopeptidase activities > M1 neutral/aromatic-hydroxyl amino acid aminopeptidase (1); Protein degradation > peptidase families > metallopeptidase activities > aminopeptidase activities > M20 IAA-amino acid hydrolase (6)

Protein degradation > peptidase families > metallopeptidase activities > aminopeptidase activities > M24 methionyl aminopeptidase (MAP1) (3):
MAP1A MAP1B MAP1C

Protein degradation > peptidase families > metallopeptidase activities > aminopeptidase activities > M24 methionyl aminopeptidase (MAP2) (2):
MAP2A, MAP2B

Protein degradation > peptidase families > metallopeptidase activities > aminopeptidase activities > M17 leucyl aminopeptidase (LAP) (2):
- LAP1 (Cytosol aminopeptidase family protein)
- AT4G30910 (Cytosol aminopeptidase family protein)

Protein degradation > peptidase families > metallopeptidase activities > aminopeptidase activities > M18 aspartyl aminopeptidase (DAP) (1):
AT5G04710

Protein degradation > peptidase families > metallopeptidase activities > aminopeptidase activities > M1 neutral/aromatic-hydroxyl amino acid aminopeptidase (1):
AT1G63770

Protein degradation > peptidase families > metallopeptidase activities > aminopeptidase activities > M20 IAA-amino acid hydrolase (6):
- ILL3 (IAA-leucine-resistant (ILR1)-like 3)
- ILR1 (Peptidase M20/M25/M40 family protein)
- ILL6 (IAA-amino acid hydrolase ILR1-like 6)
- ILL5 (IAA-amino acid hydrolase ILR1-like 5)
- ILL2 (IAA-leucine resistant (ILR)-like 2)
- ILL1 (IAA-leucine resistant (ILR)-like 1)
